Ubiquinone biosynthesis in Anopheles sinensis

Class: Cofactor biosynthesis. Proteins placed by automatic annotation (unreviewed entries).

Member: 3-demethylubiquinol 3-O-methyltransferase (EC 2.1.1.64); polyprenyldihydroxybenzoate methyltransferase (EC 2.1.1.114). Genes: coq3 (A0A084WAV4)
  a 3-demethylubiquinol + S-adenosyl-L-methionine = a ubiquinol + S-adenosyl-L-homocysteine + H(+) [RHEA:44380]
  a 3-demethylubiquinone + S-adenosyl-L-methionine = a ubiquinone + S-adenosyl-L-homocysteine [RHEA:81215]
  a 3,4-dihydroxy-5-(all-trans-polyprenyl)benzoate + S-adenosyl-L-methionine = a 4-hydroxy-3-methoxy-5-(all-trans-polyprenyl)benzoate + S-adenosyl-L-homocysteine + H(+) [RHEA:44452]
Member: 3-demethoxyubiquinol 3-hydroxylase (EC 1.14.99.60). Genes: coq7 (A0A084VQA9)
  a 5-methoxy-2-methyl-3-(all-trans-polyprenyl)benzene-1,4-diol + AH2 + O2 = a 3-demethylubiquinol + A + H2O [RHEA:50908]
Member: 4-hydroxy-3-methoxy-5-polyprenylbenzoate decarboxylase (EC 4.1.1.130). Genes: ASIC019044 (A0A084WKU6)
  a 4-hydroxy-3-methoxy-5-(all-trans-polyprenyl)benzoate + H(+) = a 2-methoxy-6-(all-trans-polyprenyl)phenol + CO2 [RHEA:81179]
Member: 4-hydroxy-3-polyprenylbenzoate 5-hydroxylase (EC 1.14.15.45); 2-methoxy-6-polyprenylphenol 4-hydroxylase (EC 1.14.15.46). Genes: coq6 (A0A084WFL1)
  a 4-hydroxy-3-(all-trans-polyprenyl)benzoate + 2 reduced [2Fe-2S]-[ferredoxin] + O2 + 2 H(+) = a 3,4-dihydroxy-5-(all-trans-polyprenyl)benzoate + 2 oxidized [2Fe-2S]-[ferredoxin] + H2O [RHEA:81195]
  a 2-methoxy-6-(all-trans-polyprenyl)phenol + 2 reduced [2Fe-2S]-[ferredoxin] + O2 + 2 H(+) = a 2-methoxy-6-(all-trans-polyprenyl)benzene-1,4-diol + 2 oxidized [2Fe-2S]-[ferredoxin] + H2O [RHEA:81183]
Other members. Genes: ASIC009188 (A0A084VUE1)
